Pathway: Pinene, camphor and geraniol degradation - Thermaerobacter marianensis
KEGG pathway tmr00907
Organism: Thermaerobacter marianensis (Prokaryotes > Bacteria > Clostridia > Thermaerobacter)
The steps and any description are KEGG's general ones. This genome's genes are matched to them by orthology.
Class: Metabolism > Metabolism of terpenoids and polyketides

Reactions:
- 3-Hydroxy-3-(4-methylpent-3-en-1-yl)glutaryl-CoA => 7-Methyl-3-oxo-6-octenoyl-CoA. 3-Hydroxy-3-(4-methylpent-3-en-1-yl)glutaryl-CoA <=> 7-Methyl-3-oxo-6-octenoyl-CoA + Acetate (R08090, EC 4.1.3.4). Catalysed by hydroxymethylglutaryl-CoA lyase: Tmar_1049.
- 7-Methyl-3-oxo-6-octenoyl-CoA => 5-Methylhex-4-enoyl-CoA. 7-Methyl-3-oxo-6-octenoyl-CoA + CoA <=> 5-Methylhex-4-enoyl-CoA + Acetyl-CoA (R08091, EC 2.3.1.16). Catalysed by acetyl-CoA acyltransferase: Tmar_0391, Tmar_0898.
- (2E)-5-Methylhexa-2,4-dienoyl-CoA => 3-Hydroxy-5-methylhex-4-enoyl-CoA. (2E)-5-Methylhexa-2,4-dienoyl-CoA + H2O <=> 3-Hydroxy-5-methylhex-4-enoyl-CoA (R08093, EC 4.2.1.17). Catalysed by enoyl-CoA hydratase: Tmar_1408.
- 5-Methyl-3-oxo-4-hexenoyl-CoA => 3-Methylcrotonyl-CoA. 5-Methyl-3-oxo-4-hexenoyl-CoA + CoA <=> 3-Methylcrotonyl-CoA + Acetyl-CoA (R08095, EC 2.3.1.16). Catalysed by acetyl-CoA acyltransferase: Tmar_0391, Tmar_0898.
- cis-2-Methyl-5-isopropylhexa-2,5-dienoyl-CoA => 3-Hydroxy-2,6-dimethyl-5-methylene-heptanoyl-CoA. cis-2-Methyl-5-isopropylhexa-2,5-dienoyl-CoA + H2O <=> 3-Hydroxy-2,6-dimethyl-5-methylene-heptanoyl-CoA (R06411, EC 4.2.1.17). Catalysed by enoyl-CoA hydratase: Tmar_1408.
- trans-2-Methyl-5-isopropylhexa-2,5-dienoyl-CoA => 3-Hydroxy-2,6-dimethyl-5-methylene-heptanoyl-CoA. trans-2-Methyl-5-isopropylhexa-2,5-dienoyl-CoA + H2O <=> 3-Hydroxy-2,6-dimethyl-5-methylene-heptanoyl-CoA (R06412, EC 4.2.1.17). Catalysed by enoyl-CoA hydratase: Tmar_1408.
